Adenosylcobalamin biosynthesis in Heyndrickxia camelliae

Class: Cofactor biosynthesis. Proteins placed by automatic annotation (unreviewed entries).

Sub-pathway: adenosylcobalamin from cob(II)yrinate a,c-diamide
Step 2 of 7: corrinoid adenosyltransferase (EC 2.5.1.17). Genes: CWO92_14195 (A0A2N3LIS9)
  2 cob(II)alamin + reduced [electron-transfer flavoprotein] + 2 ATP = 2 adenosylcob(III)alamin + 2 triphosphate + oxidized [electron-transfer flavoprotein] + 3 H(+) [RHEA:28671]
  2 cob(II)yrinate a,c diamide + reduced [electron-transfer flavoprotein] + 2 ATP = 2 adenosylcob(III)yrinate a,c-diamide + 2 triphosphate + oxidized [electron-transfer flavoprotein] + 3 H(+) [RHEA:11528]
